Coenzyme metabolism > coenzyme A biosynthesis > pantothenate kinase
Chenopodium quinoa, MapMan bin assignment (MapMan store resource 546)

Identifier: 7.4.2
Parent bin: Coenzyme metabolism > coenzyme A biosynthesis

Genes assigned to this bin (4):
- aur62005393-ra
- aur62008203-ra
- aur62014055-ra
- aur62030956-ra
